Organism: Vaccinium macrocarpon
Source: MapMan bin assignment (PLAZA 5.0)

Genes assigned to this bin (2):
- vmacro04867
- vmacro07069

MapMan bin: Protein homeostasis > ubiquitin-proteasome system > ubiquitin-fold protein conjugation > HUB conjugation > ubiquitin-fold protein (HUB)
Identifier: 19.2.2.4.1
Parent bin: Protein homeostasis > ubiquitin-proteasome system > ubiquitin-fold protein conjugation > HUB conjugation
